# Acarbose and validamycin biosynthesis - Pseudomonas silvicola
KEGG pathway psiv00525
Organism: Pseudomonas silvicola (Prokaryotes > Bacteria > other Gammaproteobacteria > Pseudomonas)
Projected from a reference pathway through KEGG orthologs, so not all of it need apply to this organism.
Only part of this genome's gene assignments is listed here.
Class: Metabolism > Biosynthesis of other secondary metabolites

Reactions
2-epi-5-epi-Valiolone => 2-epi-5-epi-Valiolone 7-phosphate. ATP + 2-epi-5-epi-Valiolone <=> ADP + 2-epi-5-epi-Valiolone 7-phosphate (R11185, EC 2.7.1.188). Catalysed by 2-epi-5-epi-valiolone 7-kinase: LZ023_29225.
2-epi-5-epi-Valiolone 7-phosphate <=> 5-epi-Valiolone 7-phosphate (R11081, EC 5.1.3.35). Catalysed by 2-epi-5-epi-valiolone 7-phosphate 2-epimerase: LZ023_29240.
5-epi-Valiolone 7-phosphate => 5-epi-Valiolol 7-phosphate. 5-epi-Valiolone 7-phosphate + NADH + H+ <=> 5-epi-Valiolol 7-phosphate + NAD+ (R11243, EC 1.1.1.-). Catalysed by 2-epi-valiolone-7-phosphate 1-reductase: LZ023_29230.
D-Glucose 1-phosphate => dTDP-glucose. dTTP + D-Glucose 1-phosphate <=> Diphosphate + dTDP-glucose (R02328, EC 2.7.7.24). Catalysed by glucose-1-phosphate thymidylyltransferase: rfbA (LZ023_02670).
dTDP-glucose => dTDP-4-oxo-6-deoxy-D-glucose. dTDP-glucose <=> dTDP-4-oxo-6-deoxy-D-glucose + H2O (R06513, EC 4.2.1.46). Catalysed by dTDP-glucose 4,6-dehydratase: rfbB (LZ023_02665).
